Organism: Mus musculus
Source: Rat Genome Database disease ontology annotations
Evidence codes: ISO sequence orthology

Genes annotated directly (3):
- Slc34a1 (solute carrier family 34 (sodium phosphate), member 1): ISO from ClinVar PMID:25741868
- Serping1: ISO from ClinVar PMID:11112899
- F12 (coagulation factor XII (Hageman factor)): ISO from ClinVar PMID:25741868

Further genes annotated to more specific terms (2):
- Mak (male germ cell-associated kinase)
- C1s1 (complement component 1, s subcomponent 1)

Disease: C1 inhibitor deficiency
A complement deficiency that is a functional deficiency in the complement component C1 inhibitor leading to hereditary angioedema (HAE) involving swelling due to leakage of fluid from blood vessels into connective tissue.
Identifier: DOID:0060002
Synonyms: C1 esterase inhibitor deficiency; deficiency of C1 esterase inhibitor
Parent terms: is a complement deficiency
Child terms with annotated genes: hereditary angioedema 1 (3)
